Organism: Mus musculus (translated from human by orthology)
Evidence: text mining, prediction, high-throughput screens or automatic expansion of pathway diagrams; not curated as such by hand

Text-mined or predicted regulation:
- E2f1 (Transcription factor E2F1) regulates transcription of [this gene product] [PAZAR, DoRothEA confidence D; PMID 21310950]
- E2f4 (Transcription factor E2F4) regulates transcription of [this gene product] [PAZAR, DoRothEA confidence D; PMID 21247883]
- Ets1 (Protein C-ets-1) regulates transcription of [this gene product] [PAZAR, DoRothEA confidence D; PMID 20019798]
- Tp53 (Cellular tumor antigen p53) regulates transcription of [this gene product] [PAZAR, DoRothEA confidence D; PMID 21394211]
- Transcription factors without a cited paper, each regulates transcription of [this gene product]: Ascl1, Bhlhe22, Fli1, Klf9, Zfp273, Zfp457, Zfp58, Zfp595, Zfp708, Zfp738, Zfp85, Zkscan1, Znf728 [ReMap, DoRothEA confidence D]; Cebpa, Ctcf, Esr1, Fos, Foxa1, Gata3, Spi1, Stat1, Znf263 [PAZAR, DoRothEA confidence D]; Egr1, Tfap2c [HOCOMOCO, PAZAR, DoRothEA confidence C]; Prdm14 [PAZAR, ReMap, DoRothEA confidence B]; Snai2 [HOCOMOCO, ReMap, DoRothEA confidence C]

Target: Crocc
Identifier: Q8CJ40
Protein name: Rootletin